Organism: Salvia bowleyana
Source: MapMan bin assignment (PLAZA 5.0)

Genes assigned to this bin (2):
- SalBow2G0821
- SalBow8G1215

MapMan bin: Protein modification > targeting peptide maturation > plastid > carboxy-terminal processing peptidase (CtpA)
Identifier: 18.11.3.3
Parent bin: Protein modification > targeting peptide maturation > plastid
